Heme A biosynthesis in Roseibium alexandrii DFL-11

Class: Porphyrin-containing compound metabolism. Proteins placed by automatic annotation (unreviewed entries).

Sub-pathway: heme A from heme O
Step 1 of 1: heme a synthase (EC 1.17.99.9). Genes: ctaA (SADFL11_903, A0A5E8GXA5)
  Fe(II)-heme o + 2 A + H2O = Fe(II)-heme a + 2 AH2 [RHEA:63388]
